Organism: Rattus norvegicus

Ligands in cell-cell communication lists:
1. Efna1 (Ephrin-A1): listed by ConnectomeDB2025; inferred from the human pair; PMID 22568954, 8755474
2. Efna2: listed by ConnectomeDB2025; inferred from the human pair; PMID 10531456, 22568954
3. Efna3: listed by ConnectomeDB2025; inferred from the human pair; PMID 10516308, 22568954
4. Efna4: listed by ConnectomeDB2025; inferred from the human pair; PMID 22568954, 8755474
5. Efna5 (Ephrin-A5): listed by ConnectomeDB2025; inferred from the human pair; PMID 10531456, 22568954

Receptor: Epha5
Protein name: Ephrin type-A receptor 5